# Pyrimidine metabolism - Xanthomonas citri subsp. citri 306
KEGG pathway xac00240
Organism: Xanthomonas citri subsp. citri 306 (Prokaryotes > Bacteria > other Gammaproteobacteria > Xanthomonas)
Projected from a reference pathway through KEGG orthologs, so not all of it need apply to this organism.
Class: Metabolism > Nucleotide metabolism

## Pyrimidine deoxyribonucleotide biosynthesis, UDP => dTTP (module M00938, complete in this genome)
1. UDP => dUDP. dUDP + Thioredoxin disulfide + H2O <=> Thioredoxin + UDP (R02018, EC 1.17.4.1). Catalysed by ribonucleoside-diphosphate reductase alpha chain: nrdA (XAC4075); ribonucleoside-diphosphate reductase beta chain: nrdB (XAC4074).
2. dUDP <=> dUTP. ATP + dUDP <=> ADP + dUTP (R02331, EC 2.7.4.6). Catalysed by nucleoside-diphosphate kinase: ndk (XAC2015).
3. dUTP => dUMP. dUTP + H2O <=> dUMP + Diphosphate (R02100, EC 3.6.1.23). Catalysed by dUTP diphosphatase: dut (XAC3913).
4. dUMP => dTMP. dUMP + 5,10-Methylenetetrahydrofolate <=> Dihydrofolate + dTMP (R02101, EC 2.1.1.45). Catalysed by thymidylate synthase: thyA (XAC0842).
5. dTMP => dTDP. ATP + dTMP <=> ADP + dTDP (R02094, EC 2.7.4.9). Catalysed by dTMP kinase: tmk (XAC4014).
6. dTDP <=> dTTP. ATP + dTDP <=> ADP + dTTP (R02093, EC 2.7.4.6). Catalysed by nucleoside-diphosphate kinase: ndk.

## Pyrimidine ribonucleotide biosynthesis, UMP => UDP/UTP,CDP/CTP (module M00052, complete in this genome)
1. UMP <=> UDP. ATP + UMP <=> ADP + UDP (R00158, EC 2.7.4.22). Catalysed by uridylate kinase: pyrH (XAC1419).
2. UDP <=> UTP. ATP + UDP <=> ADP + UTP (R00156, EC 2.7.4.6). Catalysed by nucleoside-diphosphate kinase: ndk.
3. UTP => CTP. ATP + UTP + Ammonia <=> ADP + Orthophosphate + CTP (R00571, EC 6.3.4.2). Catalysed by CTP synthase: pyrG (XAC1716). Alternatively: ATP + UTP + L-Glutamine + H2O <=> ADP + Orthophosphate + CTP + L-Glutamate (R00573, EC 6.3.4.2). Catalysed by CTP synthase: pyrG.
4. CTP <=> CDP. ATP + CDP <=> ADP + CTP (R00570, EC 2.7.4.6). Catalysed by nucleoside-diphosphate kinase: ndk.

## Deoxyribonucleotide biosynthesis, ADP/GDP/CDP/UDP => dATP/dGTP/dCTP/dUTP (module M00053, complete in this genome)
1. ADP => dADP. dADP + Thioredoxin disulfide + H2O <=> Thioredoxin + ADP (R02017, EC 1.17.4.1). Catalysed by ribonucleoside-diphosphate reductase alpha chain: nrdA; ribonucleoside-diphosphate reductase beta chain: nrdB.
2. dADP => dATP. ATP + dADP <=> ADP + dATP (R01137, EC 2.7.4.6). Catalysed by nucleoside-diphosphate kinase: ndk.
3. New starting compound: GDP => dGDP. dGDP + Thioredoxin disulfide + H2O <=> GDP + Thioredoxin (R02019, EC 1.17.4.1). Catalysed by ribonucleoside-diphosphate reductase alpha chain: nrdA; ribonucleoside-diphosphate reductase beta chain: nrdB.
4. dGDP => dGTP. ATP + dGDP <=> ADP + dGTP (R01857, EC 2.7.4.6). Catalysed by nucleoside-diphosphate kinase: ndk.
5. New starting compound: CDP => dCDP. dCDP + Thioredoxin disulfide + H2O <=> Thioredoxin + CDP (R02024, EC 1.17.4.1). Catalysed by ribonucleoside-diphosphate reductase alpha chain: nrdA; ribonucleoside-diphosphate reductase beta chain: nrdB.
6. dCDP <=> dCTP. ATP + dCDP <=> ADP + dCTP (R02326, EC 2.7.4.6). Catalysed by nucleoside-diphosphate kinase: ndk.
7. New starting compound: UDP => dUDP. Reaction R02018 (nrdA, nrdB), as in step 1 of module M00938.
8. dUDP <=> dUTP. Reaction R02331 (ndk), as in step 2 of module M00938.

## De novo pyrimidine biosynthesis, glutamine (+ PRPP) => UMP (module M00051, partly present)
1. L-Glutamine => Carbamoyl phosphate. 2 ATP + L-Glutamine + HCO3- + H2O <=> 2 ADP + Orthophosphate + L-Glutamate + Carbamoyl phosphate (R00575, EC 6.3.5.5). Catalysed by carbamoyl-phosphate synthase large subunit: carB (XAC1862); carbamoyl-phosphate synthase small subunit: carA (XAC1861).
2. Carbamoyl phosphate => N-Carbamoyl-L-aspartate. Carbamoyl phosphate + L-Aspartate <=> Orthophosphate + N-Carbamoyl-L-aspartate (R01397, EC 2.1.3.2). Catalysed by aspartate carbamoyltransferase catalytic subunit: pyrB (XAC2916).
3. N-Carbamoyl-L-aspartate <=> (S)-Dihydroorotate. (S)-Dihydroorotate + H2O <=> N-Carbamoyl-L-aspartate (R01993, EC 3.5.2.3). Catalysed by dihydroorotase: pyrC (XAC2360).
4. (S)-Dihydroorotate <=> Orotate. (S)-Dihydroorotate + Quinone <=> Orotate + Hydroquinone (R01868, EC 1.3.5.2). Catalysed by dihydroorotate dehydrogenase: pyrD (XAC1805).
5. Orotate + 5-Phospho-alpha-D-ribose 1-diphosphate <=> Orotidine 5'-phosphate. Orotidine 5'-phosphate + Diphosphate <=> Orotate + 5-Phospho-alpha-D-ribose 1-diphosphate (R01870, EC 2.4.2.10). Catalysed by orotate phosphoribosyltransferase: pyrE (XAC3903).
6. Orotidine 5'-phosphate => UMP. Orotidine 5'-phosphate <=> UMP + CO2 (R00965, EC 4.1.1.23). Catalysed by orotidine-5'-phosphate decarboxylase: pyrF (XAC4276).

## Further reactions
  3-Oxopropanoate => 3-Hydroxypropanoate. 3-Hydroxypropanoate + NADP+ <=> 3-Oxopropanoate + NADPH + H+ (R09289, EC 1.1.1.-). Catalysed by 3-hydroxypropanoate dehydrogenase: XAC0554.
  Uracil => UMP. UMP + Diphosphate <=> Uracil + 5-Phospho-alpha-D-ribose 1-diphosphate (R00966, EC 2.4.2.9). Catalysed by uracil phosphoribosyltransferase: upp (XAC2521).
  UMP => Uridine. UMP + H2O <=> Uridine + Orthophosphate (R00963, EC 3.1.3.5). Catalysed by 5'-nucleotidase: XAC1596; 5'/3'-nucleotidase: surE (XAC1725).
  UMP => Uracil. UMP + H2O <=> Uracil + D-Ribose 5-phosphate (R12955, EC 3.2.2.10). Catalysed by pyrimidine/purine-5'-nucleotide nucleosidase: XAC2671.
  dUMP => dUDP. ATP + dUMP <=> ADP + dUDP (R02098, EC 2.7.4.9). Catalysed by dTMP kinase: tmk.
  dUMP => Deoxyuridine. dUMP + H2O <=> Deoxyuridine + Orthophosphate (R02102, EC 3.1.3.5). Catalysed by 5'-nucleotidase: XAC1596; 5'/3'-nucleotidase: surE.
  Deoxyuridine => dUMP. ATP + Deoxyuridine <=> ADP + dUMP (R02099, EC 2.7.1.21). Catalysed by thymidine kinase: tdk (XAC4282).
  dTMP => Thymidine. dTMP + H2O <=> Thymidine + Orthophosphate (R01569, EC 3.1.3.5). Catalysed by 5'-nucleotidase: XAC1596; 5'/3'-nucleotidase: surE.
  Thymidine => dTMP. ATP + Thymidine <=> ADP + dTMP (R01567, EC 2.7.1.21). Catalysed by thymidine kinase: tdk.
  dTMP => Thymine. dTMP + H2O <=> Thymine + 2-Deoxy-D-ribose 1-phosphate (R12956, EC 3.2.2.10). Catalysed by pyrimidine/purine-5'-nucleotide nucleosidase: XAC2671.
  dTTP => dTMP. dTTP + H2O <=> dTMP + Diphosphate (R11323, EC 3.6.1.9, 3.6.1.-). Catalysed by nucleoside triphosphate diphosphatase: XAC3065; nucleoside triphosphate pyrophosphatase: XAC2771.
  UTP => UMP. UTP + H2O <=> UMP + Diphosphate (R00662, EC 3.6.1.9, 3.6.1.-). Catalysed by nucleoside triphosphate diphosphatase: XAC3065; nucleoside triphosphate pyrophosphatase: XAC2771; UTP pyrophosphatase: XAC1352.
  CTP => CMP. CTP + H2O <=> CMP + Diphosphate (R00515, EC 3.6.1.9, 3.6.1.-). Catalysed by nucleoside triphosphate diphosphatase: XAC3065; nucleoside triphosphate pyrophosphatase: XAC2771.
  CMP => Cytosine. CMP + H2O <=> Cytosine + D-Ribose 5-phosphate (R00510, EC 3.2.2.10). Catalysed by pyrimidine/purine-5'-nucleotide nucleosidase: XAC2671.
  Cytosine => Uracil. Cytosine + H2O <=> Uracil + Ammonia (R00974, EC 3.5.4.1). Catalysed by cytosine/creatinine deaminase: codA (XAC0639).
  CMP => Cytidine. CMP + H2O <=> Cytidine + Orthophosphate (R00511, EC 3.1.3.5). Catalysed by 5'-nucleotidase: XAC1596; 5'/3'-nucleotidase: surE.
  CMP <=> CDP. ATP + CMP <=> ADP + CDP (R00512, EC 2.7.4.25). Catalysed by CMP/dCMP kinase: cmk (XAC2299).
  dCMP => Deoxycytidine. dCMP + H2O <=> Deoxycytidine + Orthophosphate (R01664, EC 3.1.3.5). Catalysed by 5'-nucleotidase: XAC1596; 5'/3'-nucleotidase: surE.
  dCMP <=> dCDP. ATP + dCMP <=> ADP + dCDP (R01665, EC 2.7.4.25). Catalysed by CMP/dCMP kinase: cmk.
  2'-Deoxy-5-hydroxymethylcytidine-5'-diphosphate => 2'-Deoxy-5-hydroxymethylcytidine-5'-triphosphate. 2'-Deoxy-5-hydroxymethylcytidine-5'-diphosphate + ATP <=> 2'-Deoxy-5-hydroxymethylcytidine-5'-triphosphate + ADP (R00139, EC 2.7.4.6). Catalysed by nucleoside-diphosphate kinase: ndk.
  dCTP => dUTP. dCTP + H2O <=> dUTP + Ammonia (R02325, EC 3.5.4.13). Catalysed by dCTP deaminase: dcd (XAC2740).
  5-Methylcytosine => Thymine. 5-Methylcytosine + H2O <=> Thymine + Ammonia (R01411, EC 3.5.4.1). Catalysed by cytosine/creatinine deaminase: codA.
  3'-UMP => Uridine. 3'-UMP + H2O <=> Uridine + Orthophosphate (R01877, EC 3.1.3.6). Catalysed by 5'/3'-nucleotidase: surE.
  3'-CMP => Cytidine. 3'-CMP + H2O <=> Cytidine + Orthophosphate (R02370, EC 3.1.3.6). Catalysed by 5'/3'-nucleotidase: surE.

## Modules complete in this genome
  Pyrimidine ribonucleotide biosynthesis, UMP => UDP/UTP,CDP/CTP (M00052)
  Deoxyribonucleotide biosynthesis, ADP/GDP/CDP/UDP => dATP/dGTP/dCTP/dUTP (M00053)
  Pyrimidine deoxyribonucleotide biosynthesis, UDP => dTTP (M00938)
